SUN2: predicted functional interactions
Reactome functional interaction network. Organism: Homo sapiens.

SUN2 has a predicted functional interaction (classifier score) with HSPA5 (0.89), KASH5 (0.91).